beta-Lactam resistance - Micromonospora profundi
KEGG pathway mprn01501
Organism: Micromonospora profundi (Prokaryotes > Bacteria > Actinomycetota > Micromonospora)
Genes are placed on KEGG's reference pathway by orthology. The organism may not use every step.
Only part of this genome's gene assignments is listed here.
Class: Human Diseases > Drug resistance: antimicrobial

Interactions and regulation (reference wiring, genes placed by orthology):
- Key: -> activation, -| inhibition, => induced expression, =| repressed expression, --- binding, -+- dissociation, ..> indirect effect, -/- lost interaction, ... state change.
- Q3V37_00840 [nagZ]/Q3V37_14440 [nagZ]/Q3V37_27260 [nagZ] -| Q3V37_02985 [blaI] (indirect effect)
- Q3V37_02985 [blaI] =| bla/Q3V37_07775 [penP]/Q3V37_16465 [penP]
- bla/Q3V37_07775 [penP]/Q3V37_16465 [penP] -| beta-Lactam antibiotics
- beta-Lactam antibiotics -| Q3V37_15900 [ftsI]

Genes:
- Q3V37_00840: glycoside hydrolase family 3 N-terminal domain-containing protein [K01207; EC 3.2.1.52]
- Q3V37_14440: glycoside hydrolase family 3 N-terminal domain-containing protein [K01207; EC 3.2.1.52]
- Q3V37_27260: glycoside hydrolase family 3 N-terminal domain-containing protein [K01207; EC 3.2.1.52]
- Q3V37_02985: BlaI/MecI/CopY family transcriptional regulator [K02171]
- Q3V37_15900: penicillin-binding transpeptidase domain-containing protein [K03587; EC 3.4.16.4]
- bla (Q3V37_07770): class A beta-lactamase [K17836; EC 3.5.2.6]
- Q3V37_07775: serine hydrolase [K17836; EC 3.5.2.6]
- Q3V37_16465: serine hydrolase [K17836; EC 3.5.2.6]
- Q3V37_28595: RNA ligase RtcB family protein [K18148]

Modules complete in this genome:
- beta-Lactam resistance, Bla system (M00627)
